Organism: Homo sapiens
Modification: phosphorylation
Evidence: text mining, prediction, high-throughput screens or automatic expansion of pathway diagrams; not curated as such by hand; the effect may be indirect

Proteins and sites reported downstream:
1. MAPT: Ser214 [REACH; PMID 22685677]
2. [this protein]: Ser505 [REACH; PMID 12370087]

Upstream protein: PLA2G4A
Protein name: Cytosolic phospholipase A2